# Aerococcus urinae UMB0722

Carbohydrate-active enzymes of this genome, by CAZy family (locus or protein name [GenBank protein]).
Taxonomy ID: 1376
Lineage: cellular organisms; Bacteria; Bacillati; Bacillota; Bacilli; Lactobacillales; Aerococcaceae; Aerococcus
Glycoside Hydrolases (GH) in 10 proteins; GlycosylTransferases (GT) in 29 proteins; Carbohydrate Esterases (CE) in 3 proteins; Carbohydrate-Binding Modules (CBM) in 9 proteins

GH2
  DBT43_0001310 (UidA) [WWC48013.1]
GH13
  DBT43_0003940 [WWC48515.1]
  DBT43_0007900 [WWC47538.1]
GH32
  DBT43_0006670 [WWC47328.1]
GH73
  DBT43_0000440 [WWC47847.1]
GH73+CBM50+CBM50+CBM50+CBM50+CBM50
  DBT43_0002700 [WWC48280.1]
GH77
  DBT43_0006485 (MalQ) [WWC47293.1]
GH170
  DBT43_0008385 [WWC47633.1]
GT2
  DBT43_0001860 [WWC48118.1]
  DBT43_0001845 [WWC48116.1]
  DBT43_0005610 [WWC47126.1]
  DBT43_0006040 [WWC47207.1]
  DBT43_0005615 [WWC47127.1]
  DBT43_0000200 [WWC47809.1]
  DBT43_0001840 [WWC48115.1]
  DBT43_0001850 [WWC48117.1]
  DBT43_0007410 [WWC47457.1]
GT4
  DBT43_0000930 [WWC47939.1]
  DBT43_0005645 [WWC47131.1]
  DBT43_0008810 [WWC47715.1]
  DBT43_0006085 (GtfA) [WWC47216.1]
  DBT43_0005625 [WWC47129.1]
  DBT43_0002935 [WWC48324.1]
GT5
  DBT43_0004765 (GlgA) [WWC46998.1]
GT8
  DBT43_0006080 (GtfB) [WWC47215.1]
  DBT43_0006615 [WWC47317.1]
GT28
  DBT43_0003045 (MurG) [WWC48346.1]
GT35
  DBT43_0001195 [WWC47992.1]
GT51
  DBT43_0004930 [WWC47030.1]
  DBT43_0006640 [WWC47322.1]
  DBT43_0006345 (fragment) [WWC47268.1]
GT113
  DBT43_0006075 [WWC47214.1]
GT119
  DBT43_0003525 [WWC48438.1]
  DBT43_0002200 [WWC48185.1]
GT121
  DBT43_0003595 [WWC48452.1]
GT122
  DBT43_0005620 [WWC47128.1]
GTnc
  DBT43_0001825 [WWC48112.1]
CE4
  DBT43_0001815 [WWC48110.1]
  DBT43_0001865 [WWC48119.1]
CE9
  DBT43_0006235 (NagA) [WWC47246.1]
CBM48+GH13
  DBT43_0004780 (GlgB) [WWC47001.1]
  DBT43_0006880 (PulA) [WWC47355.1]
CBM50
  DBT43_0005535 [WWC47112.1]
  DBT43_0006930 [WWC47365.1]
  DBT43_0000325 [WWC47825.1]
CBM50+CBM50
  DBT43_0001635 [WWC48074.1]
CBM50+CBM50+CBM50
  DBT43_0000880 [WWC47929.1]
CBM50+CBM50+CBM50+CBM50
  DBT43_0008820 [WWC47717.1]